# Propanoate metabolism - Zobellella sp. DQSA1
KEGG pathway zob00640
Organism: Zobellella sp. DQSA1 (Prokaryotes > Bacteria > other Gammaproteobacteria > Zobellella)
Genes are placed on KEGG's reference pathway by orthology. The organism may not use every step.
Only part of this genome's gene assignments is listed here.
Class: Metabolism > Carbohydrate metabolism

## Reactions
Propenoyl-CoA <=> 3-Hydroxypropionyl-CoA. 3-Hydroxypropionyl-CoA <=> Propenoyl-CoA + H2O (R03045, EC 4.2.1.17). Catalysed by 3-hydroxyacyl-CoA dehydrogenase / enoyl-CoA hydratase / 3-hydroxybutyryl-CoA epimerase: fadJ (ACEVBK_11045); 3-hydroxyacyl-CoA dehydrogenase / enoyl-CoA hydratase / 3-hydroxybutyryl-CoA epimerase / enoyl-CoA isomerase: fadB (ACEVBK_00140).
Oxaloacetate + Propanoyl-CoA <=> 2-Methylcitrate. 2-Methylcitrate + CoA <=> Propanoyl-CoA + Oxaloacetate + H2O (R00931, EC 2.3.3.5). Catalysed by 2-methylcitrate synthase: prpC (ACEVBK_06975).
(Z)-But-2-ene-1,2,3-tricarboxylate <=> (2S,3R)-3-Hydroxybutane-1,2,3-tricarboxylate. (2S,3R)-3-Hydroxybutane-1,2,3-tricarboxylate <=> (Z)-But-2-ene-1,2,3-tricarboxylate + H2O (R04425, EC 4.2.1.99). Catalysed by aconitate hydratase 2 / 2-methylisocitrate dehydratase: acnB (ACEVBK_03465), acnB (ACEVBK_05240); aconitate hydratase A / 2-methylisocitrate dehydratase: acnA (ACEVBK_12990).
(2S,3R)-3-Hydroxybutane-1,2,3-tricarboxylate <=> Succinate. (2S,3R)-3-Hydroxybutane-1,2,3-tricarboxylate <=> Pyruvate + Succinate (R00409, EC 4.1.3.30). Catalysed by methylisocitrate lyase: prpB (ACEVBK_06970).
Propanoyl-CoA <=> Propionyladenylate. Propionyladenylate + CoA <=> AMP + Propanoyl-CoA (R00926, EC 6.2.1.1). Catalysed by acetyl-CoA synthetase: acs (ACEVBK_15055).
Propionyladenylate <=> Propanoate. ATP + Propanoate <=> Diphosphate + Propionyladenylate (R01354, EC 6.2.1.1). Catalysed by acetyl-CoA synthetase: acs.
Propanoyl phosphate <=> Propanoyl-CoA. Propanoyl-CoA + Orthophosphate <=> Propanoyl phosphate + CoA (R00921, EC 2.3.1.8). Catalysed by phosphate acetyltransferase: pta (ACEVBK_15365).
2-Oxobutanoate <=> Propanoyl-CoA. 2-Oxobutanoate + CoA <=> Propanoyl-CoA + Formate (R06987, EC 2.3.1.54). Catalysed by formate C-acetyltransferase: pflB (ACEVBK_14950).
Enzyme N6-(dihydrolipoyl)lysine => Enzyme N6-(lipoyl)lysine. Enzyme N6-(dihydrolipoyl)lysine + NAD+ <=> Enzyme N6-(lipoyl)lysine + NADH + H+ (R07618, EC 1.8.1.4). Catalysed by dihydrolipoyl dehydrogenase: ACEVBK_03845.
beta-Alanine <=> 3-Oxopropanoate. beta-Alanine + 2-Oxoglutarate <=> 3-Oxopropanoate + L-Glutamate (R00908, EC 2.6.1.19). Catalysed by 4-aminobutyrate aminotransferase / (S)-3-amino-2-methylpropionate transaminase / 5-aminovalerate transaminase: gabT (ACEVBK_04645).
Acetyl-CoA => Malonyl-CoA. ATP + Acetyl-CoA + HCO3- <=> ADP + Orthophosphate + Malonyl-CoA (R00742, EC 6.4.1.2). Catalysed by acetyl-CoA carboxylase, biotin carboxylase subunit: accC (ACEVBK_15070); acetyl-CoA carboxylase carboxyl transferase subunit beta: accD (ACEVBK_08320); acetyl-CoA carboxylase biotin carboxyl carrier protein: accB (ACEVBK_15065).
Succinate <=> Succinyl-CoA. ATP + Succinate + CoA <=> ADP + Orthophosphate + Succinyl-CoA (R00405, EC 6.2.1.5). Catalysed by succinyl-CoA synthetase alpha subunit: sucD (ACEVBK_07600); succinyl-CoA synthetase beta subunit: sucC (ACEVBK_07595).

## Modules complete in this genome
Methylcitrate cycle (M00982)
